GMP biosynthesis in Silvibacterium bohemicum

Class: Purine metabolism. Proteins placed by automatic annotation (unreviewed entries).

Sub-pathway: GMP from XMP (L-Gln route)
Step 1 of 1: GMP synthase (glutamine-hydrolyzing) (EC 6.3.5.2). Genes: guaA (HNQ77_000452, A0A841JWY8)
  XMP + L-glutamine + ATP + H2O = GMP + L-glutamate + AMP + diphosphate + 2 H(+) [RHEA:11680]
